EMBL GEMs Tenacibaculum mesophilum DSM 13764: Methylglyoxal Metabolism
Organism: Tenacibaculum mesophilum DSM 13764
3 reactions and 2 genes.
The model file names no subsystems; reactions are grouped by the subsystem or pathway that their identifiers have in BiGG, VMH, KEGG or MetaCyc, so a group may be only a fragment of its pathway.

reaction | equation | compartment | EC | gene rule | PMID
Hydroxyacylglutathione hydrolase | H2O + (R)-S-Lactoylglutathione -> Reduced glutathione + H+ + D-Lactate | cytosol | 3.1.2.6 | F9Y86_RS06295 [WP_073182526_1] | -
Methylglyoxal synthase | Dihydroxyacetone phosphate -> Methylglyoxal + Phosphate | cytosol | 4.2.3.3 | F9Y86_RS13645 [WP_073183798_1] (can also be spontaneous) | -
L-Lactaldehyde:NADP+ 1-oxidoreductase | H+ + Methylglyoxal + Nicotinamide adenine dinucleotide phosphate - reduced -> L-Lactaldehyde + Nicotinamide adenine dinucleotide phosphate | cytosol | 1.2.1.49 | - | -

Genes: F9Y86_RS06295, F9Y86_RS13645